Nicotinate and nicotinamide metabolism in Naegleria gruberi strain NEG-M
Subsystem of Path2Models BMID000000141642, a genome-scale metabolic model of Naegleria gruberi strain NEG-M. It holds 9 reactions and 7 genes.
The model assigns no subsystems; reactions are grouped by the KEGG pathway of their KEGG reaction, so a group may be only a fragment of its pathway. Arrows are two-way because the pipeline did not curate directions.

reaction | equation | compartment | EC | gene rule | PMID
MNXR55770_i: Nicotinate-nucleotide:pyrophosphate phosphoribosyltransferase (carboxylating) | 2 H(+) + 5-phosphoribosyl diphosphate + quinolinate(2-) <-> diphosphate(3-) + CO(2) + nicotinate beta-D-ribonucleotide | intracellular | 2.4.2.19 | NAEGRDRAFT_38485 | -
MNXR1659_i: Deamino-NAD+ nucleotidohydrolase | H2O + deamido-NAD(2-) <-> 2 H(+) + AMP + nicotinate beta-D-ribonucleotide | intracellular | 3.6.1.22, 3.6.1.9 | NAEGRDRAFT_31890 or NAEGRDRAFT_63323 | -
MNXR3870_i: Nicotinate D-ribonucleotide phosphohydrolase | nicotinate beta-D-ribonucleotide + H2O <-> beta-D-ribosylnicotinate + phosphate | intracellular | 3.1.3.5 | NAEGRDRAFT_34898 | -
MNXR3836_i: ATP:nicotinamide-nucleotide adenylyltransferase | H(+) + nicotinate beta-D-ribonucleotide + ATP <-> diphosphate(3-) + deamido-NAD(2-) | intracellular | 2.7.7.1, 2.7.7.18 | NAEGRDRAFT_29800 | -
MNXR33034_i: Deamido-NAD+:L-glutamine amido-ligase (AMP-forming) | H2O + ATP + deamido-NAD(2-) + L-glutamine zwitterion <-> H(+) + diphosphate(3-) + AMP + NAD(+) + L-glutamate | intracellular | 6.3.1.5, 6.3.5.1 | NAEGRDRAFT_28968 or NAEGRDRAFT_38722 | -
MNXR3745_i: NAD+ phosphohydrolase | H2O + NAD(+) <-> 2 H(+) + AMP + beta-nicotinamide D-ribonucleotide | intracellular | 3.6.1.22, 3.6.1.9, 6.5.1.2 | NAEGRDRAFT_31890 or NAEGRDRAFT_63323 | -
MNXR3827_i: ATP:nicotinamide-nucleotide adenylyltransferase | H(+) + ATP + beta-nicotinamide D-ribonucleotide <-> diphosphate(3-) + NAD(+) | intracellular | 2.7.7.1, 2.7.7.18 | NAEGRDRAFT_29800 | -
MNXR3769_i: deamido-NAD+:ammonia ligase (AMP-forming) | H(+) + diphosphate(3-) + AMP + NAD(+) <-> NH4(+) + ATP + deamido-NAD(2-) | intracellular | 6.3.1.5, 6.3.5.1 | NAEGRDRAFT_28968 or NAEGRDRAFT_38722 | -
MNXR15016_i: Nicotinamide ribonucleotide phosphohydrolase | H2O + beta-nicotinamide D-ribonucleotide <-> beta-nicotinamide D-riboside + phosphate | intracellular | 3.1.3.5 | NAEGRDRAFT_34898 | -

Genes: NAEGRDRAFT_38485, NAEGRDRAFT_31890, NAEGRDRAFT_63323, NAEGRDRAFT_34898, NAEGRDRAFT_29800, NAEGRDRAFT_28968, NAEGRDRAFT_38722